TCA cycle in Pistricoccus aurantiacus CBA4606

Genome GCF_007954585.1 (Gammaproteobacteria); 16 of 16 orthologous groups present.

- GltA, Citrate synthase (COG0372; EC 2.3.3.16): FGL86_RS10120 (WP_147184447.1, 428 aa), FGL86_RS15810 (WP_147186246.1, 375 aa)
- AcnA, Aconitase A (COG1048; EC 4.2.1.3): FGL86_RS06535 (WP_147183825.1, 922 aa), FGL86_RS12350 (WP_147184830.1, 644 aa), FGL86_RS15805 (WP_147185663.1, 864 aa)
- AcnB, Aconitase B (COG1049; EC 4.2.1.3): FGL86_RS12695 (WP_147184893.1, 867 aa)
- Icd, Isocitrate dehydrogenase (COG0538; EC 1.1.1.42): FGL86_RS06245 (WP_147183774.1, 579 aa), FGL86_RS10345 (WP_147184489.1, 418 aa)
- IcdM, Isocitrate dehydrogenase (COG2838; EC 1.1.1.42): FGL86_RS10340 (WP_147184488.1, 745 aa)
- LeuB, Isocitrate dehydrogenase (COG0473; EC 1.1.1.42): FGL86_RS03860 (WP_147183361.1, 355 aa), FGL86_RS15600 (WP_147185617.1, 359 aa)
- SucA, 2-oxoglutarate dehydrogenase complex, dehydrogenase (E1) component (COG0567; EC 1.2.4.2): FGL86_RS10145 (WP_147184452.1, 944 aa)
- SucD, Succinyl-CoA synthetase, alpha subunit (COG0074; EC 6.2.1.5): FGL86_RS10165 (WP_147184456.1, 290 aa)
- SucC, Succinyl-CoA synthetase, beta subunit (COG0045; EC 6.2.1.5): FGL86_RS10160 (WP_147184455.1, 388 aa)
- SdhA, Succinate dehydrogenase, flavoprotein subunit (COG1053; EC 1.3.5.1): FGL86_RS10135 (WP_147184450.1, 590 aa), FGL86_RS14165 (WP_147185183.1, 592 aa)
- SdhB/FrdB, Succinate dehydrogenase, Fe-S protein subunit (COG0479; EC 1.3.5.1): FGL86_RS03205 (WP_147183244.1, 235 aa), FGL86_RS10140 (WP_147184451.1, 236 aa), FGL86_RS14170 (WP_147185184.1, 239 aa)
- TtdA, Fumarate hydratase class I, N-terminal domain (COG1951; EC 4.2.1.2): FGL86_RS13180 (WP_147184978.1, 501 aa)
- FumA, Fumarate hydratase class I, C-terminal domain (COG1838; EC 4.2.1.2): FGL86_RS13180 (WP_147184978.1, 501 aa)
- FumC, Fumarase hydratase, class II (COG0114; EC 4.2.1.2): FGL86_RS15245 (WP_147185509.1, 459 aa)
- Mdh, Malate dehydrogenase (COG0039; EC 1.1.1.37): FGL86_RS09070 (WP_147184262.1, 326 aa)
- AllD, Malate dehydrogenase (COG2055; EC 1.1.1.37): FGL86_RS17435 (WP_147185948.1, 255 aa)
